A KEGG organism pathway
Organism: Viridibacillus arvi (Prokaryotes > Bacteria > Bacilli > Viridibacillus)
Derived from the reference map by orthology, which does not show that the pathway is active here.

## Reaction sequence 1
1) 5-Phospho-alpha-D-ribose 1-diphosphate + L-Glutamine => 5-Phosphoribosylamine. 5-Phosphoribosylamine + Diphosphate + L-Glutamate <=> L-Glutamine + 5-Phospho-alpha-D-ribose 1-diphosphate + H2O (R01072, EC 2.4.2.14). Catalysed by amidophosphoribosyltransferase: JNUCC6_12195.
2) 5-Phosphoribosylamine => 5'-Phosphoribosylglycinamide. ATP + 5-Phosphoribosylamine + Glycine <=> ADP + Orthophosphate + 5'-Phosphoribosylglycinamide (R04144, EC 6.3.4.13). Catalysed by phosphoribosylamine---glycine ligase: purD (JNUCC6_12175).
3) 5'-Phosphoribosylglycinamide => 5'-Phosphoribosyl-N-formylglycinamide. 10-Formyltetrahydrofolate + 5'-Phosphoribosylglycinamide <=> Tetrahydrofolate + 5'-Phosphoribosyl-N-formylglycinamide (R04325, EC 2.1.2.2). Catalysed by phosphoribosylglycinamide formyltransferase 1: purN (JNUCC6_12185).
4) 5'-Phosphoribosyl-N-formylglycinamide => 2-(Formamido)-N1-(5'-phosphoribosyl)acetamidine. ATP + 5'-Phosphoribosyl-N-formylglycinamide + L-Glutamine + H2O <=> ADP + Orthophosphate + 2-(Formamido)-N1-(5'-phosphoribosyl)acetamidine + L-Glutamate (R04463, EC 6.3.5.3). Catalysed by phosphoribosylformylglycinamidine synthase subunit PurS: purS (JNUCC6_12210); phosphoribosylformylglycinamidine synthase subunit PurQ / glutaminase: purQ (JNUCC6_12205); phosphoribosylformylglycinamidine synthase subunit PurL: purL (JNUCC6_12200).
5) 2-(Formamido)-N1-(5'-phosphoribosyl)acetamidine => Aminoimidazole ribotide. ATP + 2-(Formamido)-N1-(5'-phosphoribosyl)acetamidine <=> ADP + Orthophosphate + Aminoimidazole ribotide (R04208, EC 6.3.3.1). Catalysed by phosphoribosylformylglycinamidine cyclo-ligase: JNUCC6_12190.
6) Aminoimidazole ribotide => 5-Carboxyamino-1-(5-phospho-D-ribosyl)imidazole. ATP + Aminoimidazole ribotide + HCO3- <=> ADP + Orthophosphate + 5-Carboxyamino-1-(5-phospho-D-ribosyl)imidazole (R07404, EC 6.3.4.18). Catalysed by 5-(carboxyamino)imidazole ribonucleotide synthase: purK (JNUCC6_12225).
7) 5-Carboxyamino-1-(5-phospho-D-ribosyl)imidazole <=> 1-(5-Phospho-D-ribosyl)-5-amino-4-imidazolecarboxylate (R07405, EC 5.4.99.18). Catalysed by 5-(carboxyamino)imidazole ribonucleotide mutase: purE (JNUCC6_12230).
8) 1-(5-Phospho-D-ribosyl)-5-amino-4-imidazolecarboxylate <=> 1-(5'-Phosphoribosyl)-5-amino-4-(N-succinocarboxamide)-imidazole. ATP + 1-(5-Phospho-D-ribosyl)-5-amino-4-imidazolecarboxylate + L-Aspartate <=> ADP + Orthophosphate + 1-(5'-Phosphoribosyl)-5-amino-4-(N-succinocarboxamide)-imidazole (R04591, EC 6.3.2.6). Catalysed by phosphoribosylaminoimidazole-succinocarboxamide synthase: JNUCC6_12215, JNUCC6_21640.
9) 1-(5'-Phosphoribosyl)-5-amino-4-(N-succinocarboxamide)-imidazole <=> 1-(5'-Phosphoribosyl)-5-amino-4-imidazolecarboxamide. 1-(5'-Phosphoribosyl)-5-amino-4-(N-succinocarboxamide)-imidazole <=> Fumarate + 1-(5'-Phosphoribosyl)-5-amino-4-imidazolecarboxamide (R04559, EC 4.3.2.2). Catalysed by adenylosuccinate lyase: purB (JNUCC6_12220).
10) 1-(5'-Phosphoribosyl)-5-amino-4-imidazolecarboxamide => 1-(5'-Phosphoribosyl)-5-formamido-4-imidazolecarboxamide. 10-Formyltetrahydrofolate + 1-(5'-Phosphoribosyl)-5-amino-4-imidazolecarboxamide <=> Tetrahydrofolate + 1-(5'-Phosphoribosyl)-5-formamido-4-imidazolecarboxamide (R04560, EC 2.1.2.3). Catalysed by phosphoribosylaminoimidazolecarboxamide formyltransferase / IMP cyclohydrolase: purH (JNUCC6_12180).
11) 1-(5'-Phosphoribosyl)-5-formamido-4-imidazolecarboxamide <=> IMP. IMP + H2O <=> 1-(5'-Phosphoribosyl)-5-formamido-4-imidazolecarboxamide (R01127, EC 3.5.4.10). Catalysed by phosphoribosylaminoimidazolecarboxamide formyltransferase / IMP cyclohydrolase: purH.

## Reaction sequence 2
1) IMP => Xanthosine 5'-phosphate. IMP + NAD+ + H2O <=> Xanthosine 5'-phosphate + NADH + H+ (R01130, EC 1.1.1.205). Catalysed by IMP dehydrogenase: guaB (JNUCC6_14525).
2) Xanthosine 5'-phosphate => GMP. ATP + Xanthosine 5'-phosphate + Ammonia <=> AMP + Diphosphate + GMP (R01230, EC 6.3.5.2). Catalysed by GMP synthase (glutamine-hydrolysing): guaA (JNUCC6_12285). Alternatively: ATP + Xanthosine 5'-phosphate + L-Glutamine + H2O <=> AMP + Diphosphate + GMP + L-Glutamate (R01231, EC 6.3.5.2). Catalysed by GMP synthase (glutamine-hydrolysing): guaA.
3) GMP <=> GDP. ATP + GMP <=> ADP + GDP (R00332, EC 2.7.4.8). Catalysed by guanylate kinase: gmk (JNUCC6_19680).
4) GDP <=> GTP. ATP + GDP <=> ADP + GTP (R00330, EC 2.7.4.6). Catalysed by nucleoside-diphosphate kinase: ndk (JNUCC6_21275).

## Reaction sequence 3
1) IMP => N6-(1,2-Dicarboxyethyl)-AMP. GTP + IMP + L-Aspartate <=> GDP + Orthophosphate + N6-(1,2-Dicarboxyethyl)-AMP (R01135, EC 6.3.4.4). Catalysed by adenylosuccinate synthase: JNUCC6_14725.
2) N6-(1,2-Dicarboxyethyl)-AMP => AMP. N6-(1,2-Dicarboxyethyl)-AMP <=> Fumarate + AMP (R01083, EC 4.3.2.2). Catalysed by adenylosuccinate lyase: purB.
3) AMP <=> ADP. ATP + AMP <=> 2 ADP (R00127, EC 2.7.4.3). Catalysed by adenylate kinase: JNUCC6_15530.
4) ADP <=> ATP. ATP + NDP <=> ADP + Nucleoside triphosphate (R00331, EC 2.7.4.6). Catalysed by nucleoside-diphosphate kinase: ndk.

## Reaction sequence 4
1) ADP => dADP. dADP + Thioredoxin disulfide + H2O <=> Thioredoxin + ADP (R02017, EC 1.17.4.1). Catalysed by ribonucleoside-diphosphate reductase alpha chain: nrdE (JNUCC6_03590), JNUCC6_07850, JNUCC6_16845; ribonucleoside-diphosphate reductase beta chain: nrdF (JNUCC6_03585), JNUCC6_16850.
2) dADP <=> dATP. ATP + dADP <=> ADP + dATP (R01137, EC 2.7.4.6). Catalysed by nucleoside-diphosphate kinase: ndk.
3) New starting compound: GDP => dGDP. dGDP + Thioredoxin disulfide + H2O <=> GDP + Thioredoxin (R02019, EC 1.17.4.1). Catalysed by ribonucleoside-diphosphate reductase alpha chain: nrdE, JNUCC6_07850, JNUCC6_16845; ribonucleoside-diphosphate reductase beta chain: nrdF, JNUCC6_16850.
4) dGDP <=> dGTP. ATP + dGDP <=> ADP + dGTP (R01857, EC 2.7.4.6). Catalysed by nucleoside-diphosphate kinase: ndk.
5) New starting compound: CDP => dCDP. dCDP + Thioredoxin disulfide + H2O <=> Thioredoxin + CDP (R02024, EC 1.17.4.1). Catalysed by ribonucleoside-diphosphate reductase alpha chain: nrdE, JNUCC6_07850, JNUCC6_16845; ribonucleoside-diphosphate reductase beta chain: nrdF, JNUCC6_16850.
6) dCDP => dCTP. ATP + dCDP <=> ADP + dCTP (R02326, EC 2.7.4.6). Catalysed by nucleoside-diphosphate kinase: ndk.
7) New starting compound: UDP => dUDP. dUDP + Thioredoxin disulfide + H2O <=> Thioredoxin + UDP (R02018, EC 1.17.4.1). Catalysed by ribonucleoside-diphosphate reductase alpha chain: nrdE, JNUCC6_07850, JNUCC6_16845; ribonucleoside-diphosphate reductase beta chain: nrdF, JNUCC6_16850.
8) dUDP => dUTP. ATP + dUDP <=> ADP + dUTP (R02331, EC 2.7.4.6). Catalysed by nucleoside-diphosphate kinase: ndk.

## Reaction sequence 5 (genes listed for only part of it)
1) AMP => IMP. Reaction R00181. No gene is listed for this step.
2) IMP => Inosine. IMP + H2O <=> Inosine + Orthophosphate (R01126, EC 3.1.3.5). Catalysed by 5'-nucleotidase: JNUCC6_10670.
3) From the substrate of step 1: AMP => Adenosine. AMP + H2O <=> Adenosine + Orthophosphate (R00183, EC 3.1.3.5). Catalysed by 5'-nucleotidase: JNUCC6_10670.
4) Adenosine => Inosine. Adenosine + H2O <=> Inosine + Ammonia (R01560, EC 3.5.4.4). Catalysed by purine-nucleoside/S-methyl-5'-thioadenosine phosphorylase / adenosine deaminase: pgeF (JNUCC6_02070).
5) Inosine <=> Hypoxanthine. Inosine + Orthophosphate <=> Hypoxanthine + alpha-D-Ribose 1-phosphate (R01863, EC 2.4.2.1). Catalysed by purine-nucleoside phosphorylase: JNUCC6_05030, JNUCC6_05055; purine-nucleoside phosphorylase: deoD (JNUCC6_00340), deoD (JNUCC6_01580), deoD (JNUCC6_02560), deoD (JNUCC6_04885); purine-nucleoside/S-methyl-5'-thioadenosine phosphorylase / adenosine deaminase: pgeF.
6) Hypoxanthine => Xanthine. Reaction R01768 or R01769. No gene is listed for this step.
7) Xanthine => Urate. Reaction R02103 or R02107. No gene is listed for this step.

## Reaction sequence 6 (genes listed for only part of it)
1) GMP => Guanosine. GMP + H2O <=> Guanosine + Orthophosphate (R01227, EC 3.1.3.5). Catalysed by 5'-nucleotidase: JNUCC6_10670.
2) Guanosine <=> Guanine. Guanosine + Orthophosphate <=> Guanine + alpha-D-Ribose 1-phosphate (R02147, EC 2.4.2.1). Catalysed by purine-nucleoside phosphorylase: JNUCC6_05030, JNUCC6_05055; purine-nucleoside phosphorylase: deoD; purine-nucleoside/S-methyl-5'-thioadenosine phosphorylase / adenosine deaminase: pgeF.
3) Guanine => Xanthine. Guanine + H2O <=> Xanthine + Ammonia (R01676, EC 3.5.4.3). Catalysed by guanine deaminase: guaD (JNUCC6_13925).
4) Xanthine => Urate. Reaction R02103 or R02107. No gene is listed for this step.

## Further reactions
D-Ribose 5-phosphate => 5-Phospho-alpha-D-ribose 1-diphosphate. ATP + D-Ribose 5-phosphate <=> AMP + 5-Phospho-alpha-D-ribose 1-diphosphate (R01049, EC 2.7.6.1). Catalysed by ribose-phosphate pyrophosphokinase: JNUCC6_14305.
1-(5'-Phosphoribosyl)-5-amino-4-imidazolecarboxamide <=> 5-Amino-4-imidazolecarboxyamide. 1-(5'-Phosphoribosyl)-5-amino-4-imidazolecarboxamide + Diphosphate <=> 5-Amino-4-imidazolecarboxyamide + 5-Phospho-alpha-D-ribose 1-diphosphate (R04378, EC 2.4.2.7). Catalysed by adenine phosphoribosyltransferase: JNUCC6_08740, JNUCC6_12315, JNUCC6_22200.
Adenine => Hypoxanthine. Adenine + H2O <=> Hypoxanthine + Ammonia (R01244, EC 3.5.4.2). Catalysed by adenine deaminase: ade (JNUCC6_00540), JNUCC6_12165.
Hypoxanthine => IMP. IMP + Diphosphate <=> Hypoxanthine + 5-Phospho-alpha-D-ribose 1-diphosphate (R01132, EC 2.4.2.8). Catalysed by hypoxanthine phosphoribosyltransferase: hpt (JNUCC6_14190).
Adenine <=> Deoxyadenosine. Deoxyadenosine + Orthophosphate <=> Adenine + 2-Deoxy-D-ribose 1-phosphate (R02557, EC 2.4.2.1). Catalysed by purine-nucleoside phosphorylase: JNUCC6_05030, JNUCC6_05055; purine-nucleoside phosphorylase: deoD.
Deoxyadenosine => dAMP. ATP + Deoxyadenosine <=> ADP + dAMP (R02089, EC 2.7.1.76). Catalysed by deoxyadenosine/deoxycytidine kinase: JNUCC6_14475.
dAMP <=> dADP. ATP + dAMP <=> ADP + dADP (R01547, EC 2.7.4.3). Catalysed by adenylate kinase: JNUCC6_15530.
dAMP <=> Deoxyadenosine. dAMP + H2O <=> Deoxyadenosine + Orthophosphate (R02088, EC 3.1.3.5). Catalysed by 5'-nucleotidase: JNUCC6_10670.
Deoxyinosine <=> Hypoxanthine. Deoxyinosine + Orthophosphate <=> Hypoxanthine + 2-Deoxy-D-ribose 1-phosphate (R02748, EC 2.4.2.1). Catalysed by purine-nucleoside phosphorylase: JNUCC6_05030, JNUCC6_05055; purine-nucleoside phosphorylase: deoD.
AMP <=> Adenine. AMP + Diphosphate <=> Adenine + 5-Phospho-alpha-D-ribose 1-diphosphate (R00190, EC 2.4.2.7). Catalysed by adenine phosphoribosyltransferase: JNUCC6_08740, JNUCC6_12315, JNUCC6_22200.
Adenosine <=> Adenine. Adenosine + Orthophosphate <=> Adenine + alpha-D-Ribose 1-phosphate (R01561, EC 2.4.2.1). Catalysed by purine-nucleoside phosphorylase: JNUCC6_05030, JNUCC6_05055; purine-nucleoside phosphorylase: deoD; purine-nucleoside/S-methyl-5'-thioadenosine phosphorylase / adenosine deaminase: pgeF.
Xanthine => Xanthosine 5'-phosphate. Xanthosine 5'-phosphate + Diphosphate <=> Xanthine + 5-Phospho-alpha-D-ribose 1-diphosphate (R02142, EC 2.4.2.22, 2.4.2.8). Catalysed by hypoxanthine phosphoribosyltransferase: hpt; xanthine phosphoribosyltransferase: JNUCC6_16350.
Xanthosine 5'-phosphate => Xanthosine. Xanthosine 5'-phosphate + H2O <=> Xanthosine + Orthophosphate (R02719, EC 3.1.3.5). Catalysed by 5'-nucleotidase: JNUCC6_10670.
Xanthosine <=> Xanthine. Xanthosine + Orthophosphate <=> Xanthine + alpha-D-Ribose 1-phosphate (R02297, EC 2.4.2.1). Catalysed by purine-nucleoside phosphorylase: JNUCC6_05030, JNUCC6_05055; purine-nucleoside phosphorylase: deoD.
Urea => HCO3- + Ammonia. Urea + 2 H2O <=> HCO3- + 2 Ammonia (R13420, EC 3.5.1.5). Catalysed by urease subunit alpha: ureC (JNUCC6_13865); urease subunit beta: JNUCC6_13860; urease subunit gamma: JNUCC6_13855.
3',5'-Cyclic AMP => AMP. 3',5'-Cyclic AMP + H2O <=> AMP (R00191, EC 3.1.4.53). Catalysed by 3',5'-cyclic-AMP phosphodiesterase: JNUCC6_02220.
GMP => IMP. IMP + Ammonia + NADP+ <=> GMP + NADPH + H+ (R01134, EC 1.7.1.7). Catalysed by GMP reductase: guaC (JNUCC6_14965).
Guanine => GMP. GMP + Diphosphate <=> Guanine + 5-Phospho-alpha-D-ribose 1-diphosphate (R01229, EC 2.4.2.22, 2.4.2.8). Catalysed by hypoxanthine phosphoribosyltransferase: hpt; xanthine phosphoribosyltransferase: JNUCC6_16350.
dGTP => dGMP. dGTP + H2O <=> dGMP + Diphosphate (R01855, EC 3.6.1.-). Catalysed by XTP/dITP diphosphohydrolase: JNUCC6_09345.
dGMP <=> Deoxyguanosine. dGMP + H2O <=> Deoxyguanosine + Orthophosphate (R01968, EC 3.1.3.5). Catalysed by 5'-nucleotidase: JNUCC6_10670.
Deoxyguanosine <=> dGMP. ATP + Deoxyguanosine <=> ADP + dGMP (R01967, EC 2.7.1.113). Catalysed by deoxyguanosine kinase: JNUCC6_14480.
dGMP <=> dGDP. ATP + dGMP <=> ADP + dGDP (R02090, EC 2.7.4.8). Catalysed by guanylate kinase: gmk.
N6-Succino-2-amino-2'-deoxyadenylate => dZMP. N6-Succino-2-amino-2'-deoxyadenylate <=> dZMP + Fumarate (R12851, EC 4.3.2.2). Catalysed by adenylosuccinate lyase: purB.
dZMP => dZDP. dZMP + ATP <=> dZDP + ADP (R12852, EC 2.7.4.8). Catalysed by guanylate kinase: gmk.
dZDP => dZTP. dZDP + ATP <=> dZTP + ADP (R12853, EC 2.7.4.6). Catalysed by nucleoside-diphosphate kinase: ndk.
Deoxyguanosine <=> Guanine. Deoxyguanosine + Orthophosphate <=> Guanine + 2-Deoxy-D-ribose 1-phosphate (R01969, EC 2.4.2.1). Catalysed by purine-nucleoside phosphorylase: JNUCC6_05030, JNUCC6_05055; purine-nucleoside phosphorylase: deoD.
GTP => Guanosine 3'-diphosphate 5'-triphosphate. ATP + GTP <=> AMP + Guanosine 3'-diphosphate 5'-triphosphate (R00429, EC 2.7.6.5). Catalysed by GTP diphosphokinase / guanosine-3',5'-bis(diphosphate) 3'-diphosphatase: JNUCC6_03045, JNUCC6_08735; GTP pyrophosphokinase: JNUCC6_05470, JNUCC6_18655.
Guanosine 3'-diphosphate 5'-triphosphate <=> Guanosine 3',5'-bis(diphosphate). Guanosine 3'-diphosphate 5'-triphosphate + H2O <=> Guanosine 3',5'-bis(diphosphate) + Orthophosphate (R03409, EC 3.6.1.11, 3.6.1.40). Catalysed by exopolyphosphatase / guanosine-5'-triphosphate,3'-diphosphate pyrophosphatase: JNUCC6_19000.
Guanosine 3',5'-bis(diphosphate) <=> GDP. Guanosine 3',5'-bis(diphosphate) + H2O <=> GDP + Diphosphate (R00336, EC 3.1.7.2). Catalysed by GTP diphosphokinase / guanosine-3',5'-bis(diphosphate) 3'-diphosphatase: JNUCC6_03045, JNUCC6_08735.
ITP => IDP. ITP + H2O <=> IDP + Orthophosphate (R00719, EC 3.6.1.73). Catalysed by inosine/xanthosine triphosphatase: JNUCC6_09940.
IDP <=> ITP. ATP + IDP <=> ADP + ITP (R00722, EC 2.7.4.6). Catalysed by nucleoside-diphosphate kinase: ndk.
ITP => IMP. ITP + H2O <=> IMP + Diphosphate (R00720, EC 3.6.1.66). Catalysed by XTP/dITP diphosphohydrolase: JNUCC6_09345.
ADP-ribose => D-Ribose 5-phosphate. ADP-ribose + H2O <=> AMP + D-Ribose 5-phosphate (R01054, EC 3.6.1.13, 3.6.1.-). Catalysed by ADP-ribose diphosphatase: JNUCC6_20775.
alpha-D-Ribose 1-phosphate <=> D-Ribose 5-phosphate (R01057, EC 5.4.2.7). Catalysed by phosphopentomutase: deoB (JNUCC6_20795).
XTP => Xanthosine 5'-phosphate. XTP + H2O <=> Xanthosine 5'-phosphate + Diphosphate (R02720, EC 3.6.1.66). Catalysed by XTP/dITP diphosphohydrolase: JNUCC6_09345.
dIDP <=> dITP. ATP + dIDP <=> ADP + dITP (R03530, EC 2.7.4.6). Catalysed by nucleoside-diphosphate kinase: ndk.
dITP => 2'-Deoxyinosine 5'-phosphate. dITP + H2O <=> 2'-Deoxyinosine 5'-phosphate + Diphosphate (R03531, EC 3.6.1.66). Catalysed by XTP/dITP diphosphohydrolase: JNUCC6_09345.
2',3'-Cyclic AMP => 3'-AMP. 2',3'-Cyclic AMP + H2O <=> 3'-AMP (R03537, EC 3.1.4.16). Catalysed by 2',3'-cyclic-nucleotide 2'-phosphodiesterase / 3'-nucleotidase: JNUCC6_16455; 2',3'-cyclic-nucleotide 2'-phosphodiesterase: JNUCC6_20320.
3'-AMP => Adenosine. 3'-AMP + H2O <=> Adenosine + Orthophosphate (R01562, EC 3.1.3.6). Catalysed by 2',3'-cyclic-nucleotide 2'-phosphodiesterase / 3'-nucleotidase: JNUCC6_16455.
2',3'-Cyclic GMP => Guanosine 3'-phosphate. 2',3'-Cyclic GMP + H2O <=> Guanosine 3'-phosphate (R05135, EC 3.1.4.16). Catalysed by 2',3'-cyclic-nucleotide 2'-phosphodiesterase / 3'-nucleotidase: JNUCC6_16455; 2',3'-cyclic-nucleotide 2'-phosphodiesterase: JNUCC6_20320.
Guanosine 3'-phosphate => Guanosine. Guanosine 3'-phosphate + H2O <=> Guanosine + Orthophosphate (R02148, EC 3.1.3.6). Catalysed by 2',3'-cyclic-nucleotide 2'-phosphodiesterase / 3'-nucleotidase: JNUCC6_16455.

## Compounds on the reference map, across all species
ATP; ADP; CO2; Ammonia; AMP; GDP; Glycine; DNA; GTP; RNA; Glyoxylate; 3'-Phosphoadenylyl sulfate; Adenosine 3',5'-bisphosphate; Sulfate; L-Glutamine; ITP; Urea; IDP; D-Ribose 5-phosphate; 5-Phospho-alpha-D-ribose 1-diphosphate; IMP; dATP; GMP; Adenine; Carbamoyl phosphate; dADP; Oxalate; Adenosine; Adenylyl sulfate; Guanine; Hypoxanthine; dGTP; HCO3-; Inosine; ADP-ribose; Deoxyguanosine; dAMP; dGDP; dGMP; Urate; Xanthine; Guanosine; Allantoate; Deoxyadenosine; 3',5'-Cyclic AMP; (S)-Ureidoglycolate; alpha-D-Ribose 1-phosphate; Xanthosine 5'-phosphate; XTP; Oxalureate; 3',5'-Cyclic GMP; Guanosine 3',5'-bis(diphosphate); P1,P4-Bis(5'-adenosyl)tetraphosphate; P1,P4-Bis(5'-guanosyl) tetraphosphate; dIDP; dITP; 3'-AMP; Oxamate; Xanthosine; (S)-Ureidoglycine; (R)(-)-Allantoin; (S)-Allantoin; 2',3'-Cyclic AMP; N-Formiminoglycine; 5-Phosphoribosylamine; Aminoimidazole ribotide; Adenosine tetraphosphate; Inosine 5'-tetraphosphate; N6-(1,2-Dicarboxyethyl)-AMP; 5'-Phosphoribosylglycinamide; 5-Amino-4-imidazolecarboxyamide; 5'-Phosphoribosyl-N-formylglycinamide; P1,P4-Bis(5'-xanthosyl) tetraphosphate; Guanosine 3'-diphosphate 5'-triphosphate; 2-(Formamido)-N1-(5'-phosphoribosyl)acetamidine; 1-(5'-Phosphoribosyl)-5-amino-4-imidazolecarboxamide; 1-(5'-Phosphoribosyl)-5-formamido-4-imidazolecarboxamide; 1-(5-Phospho-D-ribosyl)-5-amino-4-imidazolecarboxylate; 1-(5'-Phosphoribosyl)-5-amino-4-(N-succinocarboxamide)-imidazole; 5-Aminoimidazole; Deoxyinosine; Urate-3-ribonucleoside; 5-Ureido-4-imidazole carboxylate; 5-Amino-4-imidazole carboxylate; Acetyl adenylate; Guanosine 3'-phosphate; 2',3'-Cyclic GMP; Imidazolone; 2'-Deoxyinosine 5'-phosphate; P1,P3-Bis(5'-adenosyl) triphosphate; 5'-Benzoylphosphoadenosine; 5'-Butyrylphosphoinosine; 5-Hydroxyisourate; 5-Hydroxy-2-oxo-4-ureido-2,5-dihydro-1H-imidazole-5-carboxylate; 5-Carboxyamino-1-(5-phospho-D-ribosyl)imidazole; N6-Succino-2-amino-2'-deoxyadenylate; dZMP; dZDP; dZTP; 8-Hydroxyadenine; 2,8-Dihydroxyadenine

This pathway is Purine metabolism - Viridibacillus arvi.
KEGG pathway vij00230
Class: Metabolism > Nucleotide metabolism

## Modules complete in this genome
De novo purine biosynthesis, PRPP + glutamine => IMP (M00048)
Adenine ribonucleotide biosynthesis, IMP => ADP,ATP (M00049)
Guanine ribonucleotide biosynthesis, IMP => GDP,GTP (M00050)
Deoxyribonucleotide biosynthesis, ADP/GDP/CDP/UDP => dATP/dGTP/dCTP/dUTP (M00053)
PRPP biosynthesis, ribose-5P => PRPP (M00005)

## Related pathways
Pentose phosphate pathway; Arginine biosynthesis; Alanine, aspartate and glutamate metabolism; Glycine, serine and threonine metabolism; Histidine metabolism; Glyoxylate and dicarboxylate metabolism; Thiamine metabolism; Riboflavin metabolism; Folate biosynthesis
